Siroheme biosynthesis in Phaeobacter italicus

Class: Porphyrin-containing compound metabolism. Proteins placed by automatic annotation (unreviewed entries).

Other members. Genes: sumT_1 (NIT7321_00133, A0A0H5CX28), sumT_2 (NIT7321_00567, A0A0H5D844)
